L-valine degradation in Microdochium bolleyi

Class: Amino-acid degradation. Proteins placed by automatic annotation (unreviewed entries).

Member: 3-hydroxyisobutyrate dehydrogenase (EC 1.1.1.31). Genes: Micbo1qcDRAFT_187387 (A0A136JDC0)
  3-hydroxy-2-methylpropanoate + NAD(+) = 2-methyl-3-oxopropanoate + NADH + H(+) [RHEA:17681]
